Proline degradation in Reichenbachiella BKB1-1

Genome GCF_025502585.1 (Bacteroidota); 2 of 2 orthologous groups present.

- AdhE, Succinate-semialdehyde dehydrogenase (COG1012; EC 1.2.1.16): N6H18_RS01555 (WP_262310089.1, 469 aa), N6H18_RS04565 (WP_262310653.1, 514 aa), N6H18_RS07495 (WP_262311217.1, 463 aa), N6H18_RS08840 (WP_262311474.1, 543 aa), N6H18_RS11580 (WP_262308436.1, 479 aa)
  (1) succinate semialdehyde + NADP(+) + H2O = succinate + NADPH + 2 H(+). (2) succinate semialdehyde + NAD(+) + H2O = succinate + NADH + 2 H(+)
- PutA, Proline dehydrogenase (COG0506; EC 1.5.5.2): N6H18_RS12595 (WP_262308628.1, 395 aa)
  L-proline + a quinone = (S)-1-pyrroline-5-carboxylate + a quinol + H(+)
